Organism: Anoxybacillus ayderensis. Proteins placed by automatic annotation (unreviewed entries).

Sub-pathway: heme A from heme O
Step 1 of 1: heme a synthase (EC 1.17.99.9). Genes: ctaA (JV16_00091, A0A0D0H302)
  Fe(II)-heme o + 2 A + H2O = Fe(II)-heme a + 2 AH2 [RHEA:63388]

Pathway: heme A biosynthesis (porphyrin-containing compound metabolism) in Anoxybacillus ayderensis.
